(S)-3-hydroxy-3-methylglutaryl-CoA degradation in Pseudomonas anguilliseptica

Class: Metabolic intermediate metabolism. Proteins placed by automatic annotation (unreviewed entries).

Sub-pathway: acetoacetate from (S)-3-hydroxy-3-methylglutaryl-CoA
Step 1 of 1: hydroxymethylglutaryl-CoA lyase (EC 4.1.3.4). Genes: SAMN05421553_4064 (A0A1H5G6Y0)
  (3S)-3-hydroxy-3-methylglutaryl-CoA = acetoacetate + acetyl-CoA [RHEA:24404]
